A KEGG organism pathway
Organism: Azospirillum thiophilum (Prokaryotes > Bacteria > Alphaproteobacteria > Azospirillum)
Genes are placed on KEGG's reference pathway by orthology. The organism may not use every step.

Interactions and regulation (reference wiring, genes placed by orthology):
  AL072_10305 [prtC] inhibits LL-37.
  AL072_10095 [acrA] group (AL072_10095 [acrA], AL072_12620 [acrA], AL072_16145 [acrA], AL072_22205 [acrA], AL072_30365 [acrA]) binds AL072_10090 [acrB] group (AL072_10090 [acrB], AL072_12615 [acrB], AL072_16140 [acrB], AL072_16685 [acrB], AL072_22210 [acrB], AL072_30360 [acrB]).
  The complex of AL072_10095 [acrA] group + AL072_10090 [acrB] group binds AL072_13210 [tolC]/AL072_29495 [tolC].
  AL072_12645 [lpxA] activates KDO2-lipid A.

Genes:
  AL072_10305: protease [K01406; EC 3.4.24.40]
  AL072_01725: N-acetylmuramoyl-L-alanine amidase [K01448; EC 3.5.1.28]
  AL072_20730: N-acetylmuramoyl-L-alanine amidase [K01448; EC 3.5.1.28]
  AL072_09945: serine protease [K04771; EC 3.4.21.107]
  AL072_12925: serine protease [K04771; EC 3.4.21.107]
  AL072_15565: hypothetical protein [K04771; EC 3.4.21.107]
  AL072_29620: serine protease [K04771; EC 3.4.21.107]
  AL072_10095: RND transporter [K03585]
  AL072_12620: RND transporter [K03585]
  AL072_16145: hypothetical protein [K03585]
  AL072_22205: hemolysin D [K03585]
  AL072_30365: hemolysin D [K03585]
  AL072_10090: nodulation protein NolG [K18138]
  AL072_12615: multidrug transporter AcrB [K18138]
  AL072_16140: hypothetical protein [K18138]
  AL072_16685: ACR/RND family transmembrane transporter [K18138]
  AL072_22210: multidrug transporter AcrB [K18138]
  AL072_30360: multidrug transporter [K18138]
  AL072_13210: hypothetical protein [K12340]
  AL072_29495: hypothetical protein [K12340]
  AL072_12645: UDP-N-acetylglucosamine acyltransferase [K00677; EC 2.3.1.129]

This pathway is Cationic antimicrobial peptide (CAMP) resistance - Azospirillum thiophilum.
KEGG pathway ati01503
Class: Human Diseases > Drug resistance: antimicrobial
